One subsystem of Gut microbiome atlas model msp_1288, a genome-scale metabolic model of unclassified Clostridiales 2 (metagenomic species pangenome msp_1288): 12 reactions.
The model file names no subsystems; reactions are grouped by the subsystem or pathway that their identifiers have in BiGG, VMH, KEGG or MetaCyc, so a group may be only a fragment of its pathway.

reaction | equation | compartment | EC | gene rule | PMID
Glycerol:NAD+ oxidoreductase | NADH + H+ + D-Glyceraldehyde => NAD + Glycerol | cytosol | 1.1.1.1, 1.1.1.2, 1.1.1.21, 1.1.1.72 | - | -
Glycerol:NADP+ oxidoreductase | NADPH + H+ + D-Glyceraldehyde => NADP + Glycerol | cytosol | 1.1.1.1, 1.1.1.2, 1.1.1.21, 1.1.1.72 | - | -
D-Glyceraldehyde:NAD+ oxidoreductase | H2O + NAD + D-Glyceraldehyde => NADH + 2 H+ + Glycerate | cytosol | 1.2.1.3 | - | -
propane-1,3-diol:NAD+ 1-oxidoreductase | NADH + H+ + 3-Hydroxypropanal => NAD + 1,3-Propanediol | cytosol | 1.1.1.202 | - | -
acyl-CoA:sn-glycerol-3-phosphate 1-O-acyltransferase | Glycerol-3-phosphate + Acyl-CoA => CoA + 1-Acyl-sn-glycerol 3-phosphate | cytosol | 2.3.1.15 | - | -
1-acylglycerol-3-phosphate O-acyltransferase | 1-Acyl-sn-glycerol 3-phosphate + Acyl-CoA => CoA + 1,2-diacyl-sn-glycerol 3-phosphate | cytosol | 2.3.1.51 | - | -
Digalactosyl-diacylglycerol galactohydrolase | H2O + DGDG => Galactose + MGDG | cytosol | 3.2.1.22 | - | -
ATP:1,2-diacylglycerol 3-phosphotransferase | ATP + 1,2-Diacyl-sn-glycerol => ADP + 1,2-diacyl-sn-glycerol 3-phosphate | cytosol | 2.7.1.107 | - | -
UDPglucose:1,2-diacylglycerol 3-D-glucosyltransferase | UDP-glucose + 1,2-Diacyl-sn-glycerol <=> UDP + Glcbeta1->3acyl2Gro | cytosol | 2.4.1.157 | - | -
Diglucosyl diacylglycerol synthase | UDP-glucose + Glcbeta1->3acyl2Gro <=> UDP + Diglucosyl-diacylglycerol | cytosol | 2.4.1.- | - | -
Phosphatidylglycerol:membrane-derived-oligosaccharide-D-glucose | Phosphatidylglycerol + Diglucosyl-diacylglycerol <=> 1,2-Diacyl-sn-glycerol + Glycerophosphoglycoglycerolipid | cytosol | 2.7.8.20 | - | -
UDP-sulfoquinovose:diacylglycerol alpha-D-sulfoquinovosyltransferase | UDP-6-sulfoquinovose + 1,2-Diacyl-sn-glycerol <=> UDP + SQDG | cytosol | 2.4.1.- | - | -

Subsystem: Glycerolipid metabolism